OMERI01G04420 targets (part 2 of 5)
Oryza meridionalis, PlantRegMap

Method: promoter scan with the factor's binding motif, no further support

Genes with the motif in their promoter, continued:
OMERI02G06520, OMERI08G02330, OMERI11G04960, OMERI10G01890, OMERI02G10220, OMERI12G04360, OMERI05G02800, OMERI03G29090, NCRNA_7133, OMERI01G02820, OMERI02G08780, OMERI08G11930, OMERI03G05750, OMERI04G09900, OMERI01G32710, OMERI03G04080, OMERI05G14060, OMERI07G01120, OMERI01G14490, OMERI03G31040, OMERI12G01950, OMERI03G07330, OMERI05G14030, OMERI01G01700, OMERI02G34080,
OMERI02G32510, OMERI03G10090, OMERI03G38010, OMERI07G17950, OMERI03G34120, OMERI03G00810, OMERI03G32190, OMERI01G36870, OMERI08G16060, NCRNA_208, OMERI06G21350, OMERI09G05800, OMERI06G12220, OMERI07G03190, OMERI03G36800, OMERI04G00540, OMERI07G03690, OMERI06G01670, OMERI01G39860, OMERI11G08840, OMERI06G19010, OMERI10G03640, OMERI09G00060, OMERI02G06400, OMERI03G29290,
OMERI09G00530, OMERI05G20470, OMERI10G14950, OMERI04G04420, OMERI05G17960, OMERI04G22290, OMERI01G32340, OMERI01G38670, OMERI02G28980, NCRNA_323, OMERI04G25490, OMERI07G12660, OMERI07G19310, OMERI03G10430, OMERI09G09450, OMERI07G16540, OMERI03G21310, OMERI12G08480, OMERI09G03240, OMERI06G11630, OMERI08G17170, OMERI04G19130, OMERI01G17210, OMERI05G08850, OMERI07G02320,
OMERI08G06440, OMERI06G09090, OMERI07G20400, OMERI12G13470, NCRNA_1204, OMERI02G34860, OMERI01G25050, OMERI06G07560, OMERI11G00150, NCRNA_239, OMERI11G10590, OMERI05G10800, OMERI09G06260, OMERI04G23940, OMERI05G22910, OMERI08G03580, OMERI04G09420, OMERI01G34040, OMERI05G18710, OMERI06G23290, OMERI06G07500, OMERI02G29870, OMERI08G06060, OMERI11G08380, OMERI11G07180,
OMERI02G00330, OMERI07G06890, OMERI02G08620, OMERI04G25050, OMERI07G20490, OMERI03G23320, OMERI01G12280, OMERI03G02950, OMERI06G06810, OMERI01G33260, OMERI07G23450, OMERI12G10700, OMERI04G20800, OMERI11G02140, OMERI06G22480, OMERI06G03090, OMERI02G34960, OMERI01G29750, OMERI01G07580, NCRNA_97, OMERI03G33110, OMERI01G06150, OMERI02G33820, OMERI12G13050, OMERI05G19710,
OMERI10G02550, OMERI05G10000, OMERI12G08250, OMERI02G29470, TRNA_354, OMERI11G10470, OMERI05G13440, OMERI06G12260, OMERI01G17830, OMERI05G04790, OMERI11G17430, OMERI02G23950, OMERI04G02480, OMERI09G12050, OMERI09G07820, OMERI11G11410, OMERI02G13370, OMERI03G14850, OMERI03G02190, OMERI12G01940, OMERI09G05350, OMERI03G00640, OMERI02G03310, OMERI10G00130, OMERI05G00800,
OMERI06G19970, OMERI02G27110, OMERI07G05130, OMERI06G14270, OMERI02G25890, OMERI07G17510, OMERI03G34400, OMERI02G18100, OMERI09G01690, OMERI05G21600, OMERI07G05300, OMERI01G21790, OMERI05G06480, OMERI07G21460, OMERI09G10110, OMERI04G05930, OMERI10G03400, OMERI02G20080, OMERI02G33310, OMERI02G20100, OMERI12G13330, OMERI03G38050, OMERI06G01320, OMERI01G18370, OMERI11G17540,
OMERI04G18750, OMERI03G16310, OMERI07G06040, OMERI10G06990, OMERI01G06440, OMERI07G19100, OMERI06G10270, OMERI06G12950, OMERI07G08870, OMERI08G15550, OMERI07G06220, OMERI01G28420, OMERI01G29050, OMERI10G14400, OMERI09G13530, OMERI08G08530, OMERI01G02480, OMERI07G22980, OMERI06G01250, OMERI11G05130, OMERI06G01530, OMERI12G11800, OMERI05G13650, OMERI05G01980, OMERI01G40600,
OMERI07G19580, OMERI02G11730, OMERI11G15750, OMERI01G17850, OMERI01G07670, OMERI10G15220, OMERI01G36070, OMERI09G12790, OMERI03G15530, OMERI01G27630, OMERI09G02600, OMERI01G01560, OMERI06G00570, OMERI03G18610, OMERI01G30510, OMERI04G19050, OMERI12G00760, OMERI07G03040, OMERI02G01720, NCRNA_173, OMERI03G21190, OMERI01G00410, OMERI08G14680, OMERI04G07920, OMERI02G22420,
OMERI10G10600, OMERI12G05510, OMERI02G28430, OMERI04G03770, OMERI05G11170, OMERI06G22640, OMERI03G33810, OMERI11G16490, OMERI06G04670, OMERI03G26050, OMERI11G17310, OMERI03G11360, OMERI11G16530, OMERI05G22600, OMERI02G35940, OMERI02G26290, OMERI07G06730, OMERI03G18110, OMERI01G28600, OMERI01G35170, OMERI01G30780, OMERI07G17900, OMERI06G12320, OMERI01G24610, OMERI01G33560,
OMERI01G03500, OMERI03G00520, OMERI05G02650, OMERI02G31790, OMERI04G04020, OMERI03G08240, OMERI12G09180, OMERI01G17590, OMERI01G32790, OMERI02G17320, OMERI02G20500, OMERI03G22600, OMERI07G10630, OMERI04G20940, OMERI03G06740, OMERI12G14840, OMERI06G24280, OMERI02G35870, OMERI09G14790, OMERI07G13620, OMERI02G09290, OMERI01G15600, OMERI05G23110, OMERI10G06000, OMERI10G08850,
OMERI01G11160, OMERI07G18290, OMERI01G03840, OMERI11G08880, OMERI09G10430, OMERI02G08930, OMERI02G29650, OMERI08G05240, OMERI11G05040, OMERI01G31050, OMERI12G10080, OMERI07G09360, OMERI12G13990, OMERI09G02870, OMERI11G00480, OMERI03G20130, OMERI03G12500, OMERI08G02550, OMERI04G11810, OMERI05G22200, OMERI01G08100, OMERI01G38220, OMERI12G11510, NCRNA_1736, OMERI04G10580,
OMERI01G34360, OMERI10G02380, OMERI01G38260, OMERI06G04410, OMERI11G01640, TRNA_249, OMERI11G05580, OMERI02G08690, OMERI03G26390, OMERI04G17090, OMERI11G15570, OMERI01G31210, OMERI05G17740, OMERI03G17100, OMERI12G11170, OMERI10G12740, OMERI03G35140, OMERI04G10690, OMERI09G13410, OMERI12G10160, OMERI01G34450, OMERI02G36030, OMERI12G15000, OMERI01G13690, OMERI03G28460,
OMERI02G01370, OMERI01G18010, OMERI04G12040, OMERI07G05650, OMERI02G02460, OMERI01G32460, OMERI04G08740, OMERI08G12390, OMERI08G00140, OMERI02G25530, TRNA_119, OMERI06G24090, OMERI07G00770, OMERI03G25070, OMERI08G08740, OMERI05G21460, OMERI03G04620, OMERI12G15150, OMERI03G37920, OMERI06G22050, OMERI07G10510, OMERI08G11490, OMERI07G05030, OMERI11G07380, OMERI07G14010,
OMERI01G07760, OMERI07G10650, OMERI07G10260, OMERI02G03520, OMERI03G05360, OMERI08G03750, OMERI08G16540, OMERI07G20370, OMERI12G06360, OMERI06G28180, NCRNA_1896, OMERI03G34520, OMERI12G08640, OMERI11G18400, OMERI04G14150, OMERI03G22650, OMERI09G06300, TRNA_267, OMERI03G02640, OMERI01G17010, NCRNA_891, OMERI01G33490, OMERI01G01540, OMERI12G07830, OMERI04G23160,
OMERI08G14650, OMERI07G06680, OMERI05G23350, OMERI01G39180, OMERI10G11920, OMERI02G10180, OMERI05G18530, OMERI02G22490, OMERI10G01950, OMERI02G32410, OMERI02G00030, OMERI06G23140, OMERI03G14320, OMERI09G11120, OMERI05G10100, OMERI08G12360, OMERI12G01390, OMERI01G15970, OMERI09G14570, OMERI02G28210, OMERI08G13150, OMERI07G22380, OMERI08G17720, OMERI10G14250, OMERI05G09170,
OMERI09G09360, OMERI02G24180, OMERI01G41700, OMERI02G19450, OMERI01G20650, OMERI06G01540, OMERI05G10330, OMERI04G09670, OMERI06G19080, OMERI01G09310, OMERI02G25910, OMERI04G00460, OMERI06G03350, OMERI01G12870, NCRNA_1302, OMERI01G36740, OMERI10G04130, NCRNA_1394, OMERI02G02030, OMERI02G29210, OMERI05G24050, OMERI04G15070, OMERI12G04700, OMERI05G14040, OMERI02G25230,
OMERI01G27560, OMERI06G01710, OMERI01G07150, OMERI05G24030, OMERI06G17700, OMERI09G10730, OMERI12G13020, OMERI01G35460, OMERI01G05740, OMERI05G20880, OMERI06G17690, OMERI08G05530, OMERI09G12810, OMERI09G06870, OMERI06G17070, OMERI04G08490, OMERI02G12210, OMERI02G08100, OMERI05G22110, OMERI03G11130, OMERI08G13770, OMERI09G04120, OMERI03G09450, OMERI05G07960, OMERI09G14360,
OMERI04G19590, OMERI01G38860, OMERI04G25340, OMERI03G18660, OMERI02G26660, OMERI07G03290, OMERI03G01950, OMERI05G12970, OMERI07G02520, OMERI03G02080, OMERI06G04660, OMERI07G18890, OMERI11G13170, OMERI07G14860, OMERI10G03810, OMERI09G12090, OMERI02G35830, OMERI03G35680, OMERI12G01370, OMERI02G04140, OMERI02G17940, OMERI05G17780, OMERI12G15020, OMERI01G04040, OMERI09G06580,
OMERI09G03580, OMERI04G05490, OMERI03G08190, OMERI01G00190, OMERI01G40240, OMERI05G20280, OMERI01G34690, OMERI06G00840, OMERI02G09240, OMERI01G18050, OMERI06G20940, OMERI11G12990, NCRNA_1244, OMERI03G22690, OMERI11G08070, OMERI04G20590, OMERI10G08730, OMERI06G14310, OMERI04G00850, OMERI07G14630, OMERI01G25520, OMERI01G17650, OMERI02G26540, OMERI08G17400, OMERI01G37070,
OMERI03G00010, TRNA_217, OMERI07G16590, OMERI03G12910, OMERI06G16710, OMERI09G13710, OMERI11G02400, OMERI08G08000, OMERI06G08460, OMERI10G03130, OMERI04G06440, OMERI09G03450, OMERI05G19460, OMERI10G14200, OMERI03G15000, OMERI05G15430, OMERI07G06330, OMERI01G33610, OMERI01G36390, OMERI01G16610, OMERI02G26960, OMERI03G38160, OMERI02G21940, OMERI07G19780, OMERI08G07460,
OMERI01G25840, OMERI11G07890, OMERI01G38380, OMERI03G26070, OMERI08G13900, OMERI04G17680, OMERI06G17460, OMERI04G16940, OMERI03G11450, OMERI10G12350, OMERI11G05110, OMERI02G30230, OMERI03G09330, OMERI12G12230, OMERI03G24860, OMERI01G12710, OMERI04G10810, OMERI07G15060, OMERI02G20680, OMERI02G34790, OMERI06G20350, OMERI03G20470, OMERI01G18750, OMERI11G19450, OMERI03G37620,
OMERI04G18290, OMERI09G01660, NCRNA_212, OMERI02G33050, OMERI03G12990, OMERI05G03970, OMERI06G04870, OMERI01G33580, OMERI01G18520, OMERI12G05150, OMERI02G00040, OMERI05G05340, OMERI01G04920, OMERI02G20020, OMERI03G26700, OMERI07G12530, OMERI07G21590, OMERI04G15170, OMERI05G03410, OMERI01G08930, OMERI04G22000, OMERI02G15950, OMERI12G13080, OMERI08G05370, OMERI11G12830,
OMERI10G05300, OMERI11G19350, OMERI01G01980, OMERI02G24400, OMERI02G29820, OMERI12G09970, OMERI06G21050, OMERI03G37690, OMERI02G03180, OMERI05G08020, OMERI01G02830, OMERI01G39910, OMERI01G10700, OMERI03G35080, OMERI01G39770, OMERI10G13700, OMERI06G09880, OMERI09G14830, OMERI01G35070, OMERI10G14450, OMERI05G01820, OMERI07G06700, OMERI08G13440, OMERI07G15530, OMERI05G06430,
OMERI01G35250, OMERI01G34910, OMERI07G10960, OMERI07G22280, OMERI07G20740, OMERI01G34150, OMERI01G18040, OMERI10G07190, OMERI05G03530, OMERI11G14440, OMERI10G08000, OMERI03G31900, OMERI07G10660, OMERI11G09610, OMERI05G14530, OMERI02G05190, OMERI06G22990, OMERI09G11480, OMERI01G09730, OMERI02G25570, OMERI01G18060, OMERI09G06180, OMERI04G03780, OMERI03G26370, NCRNA_243,
OMERI02G21760, OMERI03G08440, OMERI06G19450, OMERI01G31500, OMERI04G06200, OMERI05G06710, OMERI03G28900, OMERI01G18760, OMERI11G15290, OMERI03G13070, OMERI01G02190, OMERI02G19490, OMERI05G05330, OMERI06G25690, OMERI03G19930, OMERI01G42400, OMERI06G23260, OMERI01G10910, OMERI08G10370, NCRNA_1987, OMERI09G12510, OMERI09G14730, OMERI10G11940, OMERI08G07940, OMERI07G18840,
OMERI01G28080, OMERI10G15200, OMERI02G21460, OMERI08G16850, OMERI12G01480, OMERI01G09480, OMERI12G12140, OMERI07G14410, OMERI12G05780, OMERI05G00510, OMERI04G12890, OMERI04G16960, OMERI09G10220, OMERI06G22620, OMERI10G00320, OMERI08G02290, OMERI12G08690, OMERI03G24230, OMERI08G12570, OMERI08G18210, OMERI12G02590, OMERI05G13070, OMERI05G17220, OMERI05G21590, OMERI01G15700,
OMERI01G06060, OMERI11G00130, OMERI03G09430, OMERI02G25560, OMERI04G16280, OMERI11G04660, OMERI01G20660, OMERI09G06690, OMERI06G20700, OMERI04G05660, OMERI05G01500, OMERI04G07930, OMERI01G15830, OMERI10G05320, OMERI03G09940, OMERI01G02180, OMERI01G08480, OMERI09G11720, OMERI07G21540, OMERI11G03630, OMERI08G03800, OMERI03G21760, OMERI07G06860, OMERI09G10590, OMERI02G16950,
OMERI03G22370, OMERI09G10670, OMERI12G09090, OMERI08G12290, OMERI09G05650, OMERI05G13050, OMERI04G22440, OMERI06G20370, OMERI06G03480, OMERI02G09930, OMERI01G03160, OMERI05G10580, OMERI04G18650, OMERI04G04330, OMERI06G15840, OMERI03G08260, OMERI02G10170, OMERI07G03060, OMERI06G03170, OMERI02G08070, OMERI03G05840, OMERI01G11690, OMERI11G09920, OMERI03G15650, OMERI06G12900,
OMERI02G01900, OMERI07G08420, OMERI01G37440, OMERI02G05220, OMERI01G03810, OMERI02G14530, OMERI02G23380, OMERI11G09710, OMERI02G09280, OMERI02G27200, OMERI08G02240, OMERI03G29420, OMERI01G02250, OMERI10G12060, OMERI06G18540, OMERI09G03140, OMERI02G06110, OMERI02G30040, OMERI04G10900, OMERI12G07560, OMERI09G00570, OMERI03G13090, OMERI11G03260, OMERI07G05930, OMERI02G03940,
OMERI09G02300, OMERI02G24860, OMERI07G02580, OMERI03G18130, OMERI09G06790, OMERI01G33780, OMERI05G12300, OMERI02G17720, OMERI06G00950, OMERI11G13460, OMERI01G32090, OMERI02G07230, OMERI10G10260, OMERI03G26340, OMERI04G24220, OMERI11G04720, OMERI11G04520, OMERI02G27960, OMERI01G14510, OMERI06G05740, OMERI07G23490, OMERI02G13280, OMERI04G11520, OMERI01G36700, OMERI07G04150,
OMERI04G00210, OMERI01G09850, OMERI04G25900, OMERI10G08320, OMERI02G20280, OMERI04G10060, OMERI05G04870, OMERI11G04070, OMERI02G20790, OMERI01G26800, OMERI11G17440, OMERI02G13700, OMERI06G17900, OMERI07G04210, OMERI03G03890, OMERI01G11490, OMERI04G22830, OMERI07G01690, OMERI11G05630, OMERI12G03510, OMERI04G08920, OMERI04G26080, OMERI08G09200, OMERI12G01750, OMERI08G13220,
OMERI08G00260, OMERI01G05560, OMERI03G20310, OMERI01G21420, OMERI05G04850, OMERI08G18680, NCRNA_1101, OMERI09G04580, OMERI07G22660, OMERI07G22040, OMERI02G27710, OMERI01G18170, OMERI02G21260, OMERI07G19710, OMERI07G11640, OMERI10G05370, OMERI02G33870, OMERI11G15390, OMERI01G09530, OMERI04G16060, OMERI06G18470, NCRNA_6745, OMERI06G05170, OMERI09G06120, OMERI02G34210,
OMERI12G09900, OMERI01G11560, OMERI06G21830, NCRNA_862, OMERI07G22900, OMERI11G02080, OMERI08G09190, OMERI04G10030, OMERI03G36110, OMERI10G02860, OMERI01G41300, OMERI03G19550, OMERI03G04900, OMERI12G12880, OMERI04G14980, OMERI01G20850, OMERI06G26500, OMERI08G15320, OMERI09G04620, OMERI04G01780, OMERI08G12110, OMERI02G14050, OMERI06G20570, OMERI05G13110, OMERI12G09620,
OMERI02G18990, OMERI02G08800, OMERI03G30720, OMERI04G11080, OMERI01G21890, OMERI04G21630, OMERI06G19760, OMERI12G00990, OMERI04G21160, OMERI05G17250, OMERI03G06130, OMERI01G19510, OMERI09G06070, OMERI06G10520, OMERI03G16650, OMERI06G27730, OMERI01G03490, OMERI03G04070, OMERI08G07800, OMERI07G18490, OMERI09G12140, OMERI10G12500, OMERI09G00050, OMERI04G24760, OMERI05G01680,
OMERI06G06460, NCRNA_254, OMERI05G03570, OMERI05G23630, OMERI02G02210, OMERI11G07250, OMERI06G04300, OMERI06G21660, OMERI01G11460, OMERI02G25900, OMERI07G05290, OMERI02G32680, OMERI04G18440, OMERI06G26360, OMERI03G32820, OMERI09G13840, OMERI01G27080, TRNA_137, OMERI03G06560, OMERI01G01260, OMERI03G29190, OMERI10G00250, OMERI12G13310, OMERI08G10970, OMERI01G15360,
OMERI05G03160, OMERI03G27880, OMERI01G14770, OMERI03G33000, OMERI05G02750, OMERI11G13490, OMERI02G18410, OMERI07G02670, OMERI04G21560, OMERI03G08430, OMERI03G20650, OMERI04G24870, OMERI01G06960, OMERI06G10860, OMERI01G22150, OMERI05G06900, OMERI10G07280, NCRNA_1907, OMERI12G00410, OMERI07G15910, OMERI06G13640, OMERI05G18130, OMERI03G32730, OMERI06G00850, OMERI11G08220,
OMERI01G39750, OMERI04G07310, OMERI12G14410, OMERI12G13890, OMERI06G04500, OMERI04G07710, OMERI09G03040, OMERI11G14850, OMERI01G01100, OMERI02G11490, OMERI11G02550, OMERI06G26940, OMERI06G18600, OMERI01G39730, OMERI02G34010, OMERI12G02950, OMERI02G35230, OMERI01G35470, OMERI01G27660, OMERI02G29130, OMERI07G09260, OMERI01G24760, OMERI07G18610, OMERI07G12400, OMERI10G03960,
OMERI03G07590, OMERI01G08820, OMERI01G05960, OMERI06G04170, OMERI02G02700, OMERI02G33410, OMERI04G14740, OMERI07G07360, OMERI04G08830, OMERI08G04120, OMERI10G12270, OMERI03G10160, OMERI11G10420, OMERI03G03170, OMERI01G37340, OMERI05G20590, OMERI07G23780, OMERI07G01040, OMERI07G13850, OMERI01G39320, OMERI01G37750, OMERI06G17680, OMERI05G15030, OMERI03G01120, OMERI09G14920,
OMERI01G39540, OMERI08G00460, OMERI01G19360, OMERI09G13130, OMERI02G14770, OMERI03G18250, OMERI02G08110, OMERI03G27010, NCRNA_831, OMERI10G10860, OMERI01G05470, OMERI03G17160, NCRNA_828, OMERI03G29410, OMERI08G18090, OMERI12G10050, OMERI01G13140, OMERI09G03940, OMERI06G27160, NCRNA_1902, OMERI07G06140, OMERI06G25960, OMERI03G10590, TRNA_351, OMERI05G03670,
TRNA_414, OMERI02G07220, OMERI12G00370, NCRNA_396, OMERI07G14940, OMERI03G26320, OMERI07G10400, OMERI10G08270, OMERI03G33610, OMERI05G17420, OMERI08G07420, OMERI11G03860, OMERI08G13030, OMERI01G34170, OMERI05G06020, OMERI03G38200, OMERI07G08950, OMERI09G04000, OMERI11G18710, OMERI01G13970, OMERI01G11200, OMERI06G21960, OMERI04G02140, OMERI02G20830, OMERI01G10830,
NCRNA_895, OMERI04G16160, OMERI02G01660, OMERI07G01400, OMERI03G19890, OMERI04G20170, OMERI07G23380, OMERI01G08440, OMERI07G09920, OMERI12G04510, OMERI11G05380, OMERI02G28460, OMERI03G04300, OMERI03G06800, OMERI01G08900, OMERI07G00740, OMERI03G18300, OMERI02G32240, OMERI01G18720, OMERI07G19840, OMERI11G03350, OMERI12G04220, OMERI05G06150, OMERI02G30910, OMERI04G15720,
OMERI07G17040, OMERI07G14130, OMERI12G13140, OMERI07G02210, OMERI08G17290, OMERI07G14810, OMERI01G17760, OMERI07G23350, OMERI02G33240, OMERI05G04710, OMERI04G24830, OMERI04G01190, OMERI04G10560, OMERI06G06310, OMERI12G02320, OMERI11G18210, OMERI09G02310, OMERI11G00500, OMERI05G03420, OMERI08G00970, OMERI09G09000, OMERI06G11840, OMERI06G28080, OMERI09G12560, OMERI11G09210,
OMERI06G10590, OMERI01G24310, OMERI09G04060, OMERI08G01860, OMERI02G31940, OMERI11G14540, OMERI05G15680, OMERI02G20800, OMERI03G35810, OMERI05G13150, OMERI07G17070, OMERI01G40930, OMERI07G04770, OMERI06G08900, OMERI03G26290, OMERI02G32910, OMERI01G01690, OMERI05G08990, OMERI08G13400, OMERI01G20050, OMERI11G17840, OMERI09G08050, OMERI01G22660, OMERI12G04790, OMERI03G10480,
NCRNA_869, OMERI11G07510, NCRNA_1160, OMERI08G08920, OMERI07G02980, OMERI05G02110, OMERI03G19400, OMERI06G23880, OMERI09G09500, OMERI01G07640, OMERI01G03720, NCRNA_143, OMERI10G02870, OMERI12G05110, OMERI01G42430, OMERI05G19650, OMERI09G09130, OMERI06G23560, OMERI03G06860, OMERI01G28340, OMERI03G07260, OMERI09G08370, OMERI02G27730, NCRNA_7228, OMERI12G12500,
OMERI02G36260, OMERI01G31380, OMERI01G10080, OMERI07G19960, OMERI05G00920, OMERI06G11280, OMERI04G07320, OMERI08G16800, OMERI10G08070, OMERI04G13510, OMERI02G26690, OMERI03G05510, TRNA_382, OMERI03G37020, OMERI07G14330, OMERI06G27090, OMERI01G14430, OMERI08G15650, OMERI08G01120, OMERI01G05090, OMERI07G19410, OMERI04G25640, OMERI12G01600, OMERI02G32140, OMERI03G27280,
OMERI03G37210, OMERI04G04900, OMERI03G23170, OMERI10G11770, OMERI07G12670, OMERI12G02390, OMERI02G30660, OMERI07G14930, OMERI02G10490, OMERI01G26510, OMERI06G03870, OMERI02G10110, OMERI04G16390, OMERI11G15490, OMERI02G05470, OMERI11G03640, OMERI03G04310, NCRNA_467, OMERI05G05170, OMERI02G09590, OMERI01G10730, OMERI02G35970, OMERI08G10560, OMERI04G02690, OMERI03G19520,
OMERI03G33040, OMERI12G12180, OMERI08G01880, OMERI04G23800, OMERI02G31000, OMERI02G19960, OMERI01G01710, OMERI07G23790, OMERI03G29270, OMERI01G20290, OMERI01G10800, OMERI04G02430, OMERI11G15900, OMERI03G30240, OMERI01G08660, OMERI02G35840, OMERI10G06390, OMERI03G20930, OMERI05G12020, OMERI02G28240, OMERI05G09390, OMERI09G07990, NCRNA_21, OMERI01G37850, OMERI06G04080,
OMERI04G07660, OMERI01G13670, OMERI06G24150, OMERI12G08700, OMERI12G07520, NCRNA_858, OMERI04G14170, OMERI01G04100, OMERI03G00060, OMERI02G25020, OMERI12G09200, OMERI08G07380, OMERI06G05140, OMERI08G10940, OMERI01G05500, NCRNA_6976, OMERI05G21680, OMERI02G18920, OMERI09G11270, OMERI04G19240, OMERI06G07010, OMERI03G11520, OMERI06G03690, OMERI09G04130, OMERI07G19400,
OMERI01G10940, OMERI04G12360, OMERI06G26610, OMERI02G27330, OMERI01G04260, OMERI08G03290, OMERI04G21730, OMERI01G27310, OMERI02G34240, OMERI05G07010, OMERI04G22340, OMERI08G03820, OMERI03G13520, OMERI12G11120, OMERI03G21980, OMERI01G32970, OMERI06G03960, OMERI06G06940, OMERI07G16920, OMERI04G03850, OMERI04G25570, OMERI06G00100, OMERI06G13400, OMERI01G30060, OMERI08G06950,
OMERI11G15350, OMERI05G11380, OMERI09G05810, OMERI08G03670, OMERI02G29730, OMERI03G00990, OMERI08G05350, OMERI11G05940, OMERI06G07730, OMERI11G10240, OMERI01G34090, OMERI01G40170, OMERI03G12120, NCRNA_413, OMERI10G10790, OMERI02G13530, OMERI09G07290, OMERI06G22220, OMERI01G01940, NCRNA_969, OMERI04G15340, OMERI06G05600, OMERI05G02510, OMERI01G16900, OMERI03G04160,
OMERI03G11830, OMERI02G09370, OMERI02G18620, OMERI03G30360, OMERI02G11430, NCRNA_34, OMERI03G16190, OMERI07G12260, OMERI04G01280, OMERI10G14910, OMERI05G20190, OMERI02G19680, OMERI02G34280, OMERI04G17490, OMERI09G09340, OMERI07G06770, OMERI06G27610, OMERI04G23670, OMERI06G06610, OMERI01G01070, OMERI02G04260, OMERI06G04890, OMERI07G07670, OMERI02G33530, OMERI05G08090,
OMERI08G15200, OMERI07G08360, OMERI01G38100, OMERI11G00880, OMERI05G17090, OMERI02G16710, OMERI06G20310, OMERI02G30480, OMERI03G27300, OMERI03G37900, OMERI03G11000, OMERI11G03430, OMERI02G10560, OMERI04G12020, OMERI01G18530, OMERI03G05120, OMERI06G15140, OMERI02G35980, OMERI03G20940, OMERI07G11620, OMERI05G11030, OMERI03G26240, OMERI02G04290, OMERI04G15500, OMERI10G09920,
OMERI11G01150, OMERI04G12950, OMERI05G03220, OMERI06G03760, OMERI02G11080, OMERI02G08090, OMERI08G16700, OMERI04G22260, OMERI01G03280, OMERI03G21510, OMERI03G01960, OMERI03G15100, OMERI11G10950, OMERI03G19130, OMERI02G22270, OMERI07G09940, OMERI04G10530, OMERI03G04960, OMERI03G23900, OMERI12G13670, OMERI01G20990, OMERI09G11900, OMERI03G19180, OMERI02G09010, OMERI03G28050,
OMERI02G14160, OMERI03G13490, OMERI01G30800, OMERI07G19500, OMERI02G08520, OMERI10G09430, OMERI02G00840, OMERI02G10380, OMERI04G04640, OMERI01G37400, OMERI01G29090, OMERI07G11500, OMERI04G18760, OMERI05G00890, OMERI06G16780, OMERI06G06660, NCRNA_12, OMERI05G07470, OMERI02G09420, OMERI09G13680, OMERI06G10460, OMERI07G00300, OMERI06G21990, OMERI06G19750, OMERI09G11730,
OMERI05G05020, OMERI01G22090, OMERI01G33400, OMERI02G20400, OMERI04G25380, OMERI09G06290, OMERI01G23760, NCRNA_6992, OMERI01G13570, OMERI12G10600, OMERI11G13270, OMERI05G11270, OMERI12G02140, OMERI08G04510, OMERI01G08990, OMERI08G11570, OMERI08G15150, OMERI02G28600, OMERI07G06240, OMERI01G40260, OMERI02G05480, OMERI06G20480, NCRNA_6932, OMERI12G00970, OMERI05G09870,
OMERI01G37480, OMERI08G11540, OMERI01G02320, OMERI05G22190, OMERI07G11880, OMERI04G16070, OMERI01G36720, OMERI06G22000, OMERI03G03280, OMERI01G39640, OMERI03G19680, OMERI03G28720, OMERI06G13610, OMERI03G32030, OMERI07G10620, OMERI06G13370, OMERI07G12060, OMERI02G21010, OMERI09G07340, OMERI06G14230, OMERI12G01920, OMERI01G14860, OMERI07G20560, OMERI11G10430, NCRNA_1279,
OMERI06G23590, OMERI04G15530, OMERI02G13160, OMERI04G13190, OMERI08G12080, OMERI07G10420, OMERI12G12760, OMERI08G06620, OMERI05G03990, OMERI02G16830, OMERI07G14420, OMERI04G24970, OMERI12G06180, OMERI07G00130, OMERI03G00270, OMERI10G07210, OMERI03G03430, OMERI02G11060, OMERI12G03840, OMERI01G35200, OMERI03G29110, OMERI04G09150, OMERI01G26650, OMERI03G30270, OMERI05G23890,
OMERI01G16360, OMERI05G08010, OMERI02G20640, OMERI10G04470, OMERI03G32780, TRNA_86, OMERI07G06290, OMERI01G25330, OMERI02G01270, OMERI04G07670, OMERI01G14900, TRNA_302, OMERI01G04770, OMERI11G12750, OMERI08G14140, OMERI06G14690, OMERI01G40800, OMERI07G07710, OMERI05G10640, OMERI05G22670, OMERI02G11860, OMERI11G08930, OMERI10G05280, OMERI10G06760, OMERI02G34970,
OMERI03G34640, OMERI01G40300, OMERI07G09640, OMERI04G04620, OMERI07G10570, OMERI07G10750, OMERI06G07050, OMERI06G25430, OMERI06G02710, OMERI05G03020, OMERI02G26650, OMERI05G00820, OMERI03G35780, OMERI06G18730, OMERI04G04520, OMERI01G06090, OMERI07G14540, TRNA_66, OMERI03G32210, OMERI06G27310, OMERI07G07200, OMERI03G06720, OMERI01G26530, OMERI03G15950, OMERI06G15640,
OMERI06G00370, OMERI08G03260, OMERI10G02110, OMERI12G05920, OMERI04G02560, OMERI05G01880, OMERI04G21670, NCRNA_44, OMERI11G17380, OMERI02G30710, OMERI11G17770, OMERI12G08210, OMERI06G05820, OMERI05G13410, OMERI11G17600, OMERI01G35060, OMERI02G32220, OMERI10G08330, OMERI02G02480, OMERI01G37730, OMERI12G08760, OMERI09G00910, OMERI02G03800, OMERI02G03610, NCRNA_273,
OMERI05G23210, OMERI10G07650, OMERI01G39520, OMERI04G01550, OMERI03G00870, OMERI03G05640, OMERI08G07410, NCRNA_6728, OMERI05G15730, OMERI01G12700, OMERI03G30220, OMERI06G23640, OMERI06G04770, OMERI03G32690, OMERI12G13680, NCRNA_6747, OMERI07G18960, OMERI02G31170, OMERI01G38400, OMERI01G16890, OMERI09G13400, OMERI02G21750, OMERI02G33370, OMERI11G06160, NCRNA_6989,
OMERI05G07300, OMERI11G16270, OMERI02G23510, OMERI06G26830, OMERI09G11880, OMERI02G11390, OMERI07G03210, OMERI11G10400, OMERI01G30270, OMERI08G04770, OMERI08G01850, OMERI06G27510, OMERI07G03630, OMERI05G08810, OMERI01G29780, OMERI07G05210, OMERI01G03390, OMERI02G31860, OMERI08G03780, OMERI03G00080, OMERI01G05700, OMERI06G03100, OMERI02G02430, OMERI03G33170, OMERI04G04910,
OMERI03G22570, OMERI03G03690, OMERI02G04280, OMERI02G09490, OMERI02G13450, OMERI01G38820, OMERI02G10100, OMERI02G28990, OMERI01G11300, OMERI02G25270, OMERI03G24250, OMERI07G00910, OMERI02G17590, OMERI07G04080, OMERI12G03810, OMERI09G03850, OMERI01G20040, TRNA_61, OMERI08G17350, OMERI06G09670, OMERI01G21100, OMERI03G11160, OMERI03G33830, OMERI11G03370, OMERI04G25290,
OMERI08G14440, OMERI02G03810, OMERI12G02180, OMERI01G06860, OMERI05G20700, OMERI07G13730, OMERI01G26000, OMERI03G19000, OMERI04G00410, OMERI05G10040, OMERI01G31230, OMERI07G14550, OMERI10G13060, OMERI04G03570, OMERI02G14580, OMERI01G14400, OMERI06G16050, OMERI01G09510, OMERI09G04850, OMERI11G07040, OMERI01G34510, OMERI06G16480, OMERI06G09110, OMERI02G10940, OMERI02G04700,
OMERI02G10600, OMERI05G18280, OMERI01G02100, OMERI02G11800, OMERI06G12310, OMERI03G30300, OMERI03G30180, OMERI02G12560, OMERI03G15510, OMERI03G19190, OMERI06G18520, OMERI10G02030, OMERI12G09400, OMERI11G11470, OMERI08G04960, OMERI07G23080, OMERI03G04410, OMERI05G10630, OMERI03G17540, OMERI03G09460, OMERI03G35460, OMERI03G33430, OMERI07G01990, OMERI09G11590, OMERI09G10780,
OMERI05G13470, OMERI02G09990, OMERI05G10650, OMERI10G10130, OMERI06G17740, OMERI06G12680, OMERI02G21020, OMERI01G33350, OMERI03G10710, OMERI01G03370, OMERI05G07770, OMERI01G11960, OMERI03G28660, OMERI01G16130, OMERI06G09380, OMERI07G20250, OMERI11G02630, OMERI03G00820, OMERI02G25960, OMERI06G28150, OMERI02G26180, OMERI03G03020, OMERI06G04130, OMERI02G03200, OMERI10G08450,
OMERI02G01860, OMERI07G04320, OMERI05G13490, OMERI05G24010, OMERI01G37640, OMERI06G16840, OMERI05G22800, OMERI06G16160, OMERI07G04100, OMERI05G07600, OMERI10G02170, OMERI11G18500, OMERI04G18060, OMERI02G20730, OMERI07G13840, TRNA_472, OMERI08G00950, OMERI02G03110, OMERI12G05190, OMERI01G22500, OMERI02G11240, OMERI02G22810, OMERI02G00060, OMERI09G15050, OMERI05G06380,
OMERI06G02770, NCRNA_588, OMERI03G18450, OMERI02G22910, OMERI02G24810, OMERI05G10240, OMERI06G23510, OMERI01G35830, OMERI01G23950, OMERI08G03100, OMERI02G06970, OMERI06G18360, OMERI11G02960, OMERI02G17300, OMERI05G21320, NCRNA_6948, OMERI01G21660, OMERI01G35900, OMERI01G04640, OMERI07G07850, OMERI01G12570, OMERI12G04530, OMERI03G33370, OMERI03G34720, OMERI01G00470,
OMERI07G20050, OMERI02G19860, OMERI02G25750, OMERI09G11470, OMERI11G10750, OMERI12G01830, OMERI01G27180, OMERI06G13060, OMERI05G01120, OMERI09G03340, OMERI02G08840, OMERI01G39530, NCRNA_976, OMERI09G09220, OMERI10G03260, OMERI01G06290, OMERI04G15840, OMERI09G00100, OMERI05G10610, OMERI01G04940, OMERI04G03240, OMERI06G02540, OMERI05G18970, OMERI09G11950, OMERI06G26590,
OMERI03G03140, OMERI01G12630, OMERI10G13790, OMERI07G11250, OMERI10G06220, OMERI06G08780, OMERI05G04880, OMERI06G04180, OMERI05G20560, OMERI12G14570, NCRNA_971, OMERI04G00140, OMERI06G06410, OMERI08G02090, OMERI01G01880, OMERI01G12520, OMERI06G26470, NCRNA_67, OMERI02G04020, OMERI02G04490, OMERI03G32420, OMERI05G03620, OMERI01G36670, OMERI04G13780, OMERI06G26700,
OMERI11G11990, OMERI07G13120, OMERI02G20490, OMERI06G03140, OMERI08G02640, OMERI10G05560, OMERI07G07440, OMERI11G18780, OMERI02G18570, OMERI07G02650, OMERI02G00500, OMERI01G22810, OMERI10G02340, NCRNA_1914, OMERI06G20050, OMERI11G08240, OMERI08G13610, OMERI12G05270, OMERI12G08220, OMERI12G12330, OMERI07G01350, OMERI01G18670, OMERI10G02910, OMERI07G01980, OMERI11G15120,
OMERI02G07160, OMERI07G20570, NCRNA_6686, OMERI01G32500, OMERI09G08860, OMERI02G30850, OMERI03G23060, OMERI06G04560, OMERI01G37210, OMERI01G07390, OMERI08G15120, OMERI12G01130, OMERI04G09130, OMERI03G30230, OMERI01G37420, OMERI06G14920, OMERI11G18920, OMERI10G11210, OMERI10G11360, OMERI03G13060, OMERI03G01490, OMERI03G21290, OMERI02G28390, OMERI04G21690, OMERI02G33940,
OMERI02G26230, OMERI07G17540, OMERI07G16130, OMERI07G10790, OMERI07G15420, OMERI03G28650, OMERI07G09800, OMERI03G02200, OMERI03G17870, OMERI07G22560, OMERI01G37810, OMERI05G02920, OMERI11G16090, OMERI07G06060, OMERI11G11700, OMERI01G22700, OMERI04G07240, OMERI06G25750, OMERI01G09150, OMERI04G24730, OMERI07G09910, OMERI02G09050, OMERI02G29550, OMERI07G03730, OMERI10G04010,
OMERI05G12610, OMERI06G03590, OMERI10G08020, OMERI03G30890, OMERI07G16280, OMERI01G24710, OMERI07G05950, OMERI07G21890, OMERI04G09340, OMERI10G04060, OMERI07G11840, OMERI07G06690, OMERI02G11880, OMERI01G24420, OMERI01G22420, OMERI01G36620, OMERI09G12860, OMERI11G03020, OMERI05G03480, OMERI01G41020, OMERI03G17990, OMERI01G21540, OMERI05G11240, OMERI08G00050, OMERI06G16310,
OMERI01G39410, OMERI12G10400, OMERI04G06230, OMERI02G19350, OMERI03G16840, NCRNA_478, OMERI03G32770, OMERI04G14210, OMERI10G08190, OMERI01G04010, OMERI11G04370, OMERI07G19060, OMERI03G17510, OMERI06G11550, OMERI06G21950, OMERI11G02510, OMERI07G00880, OMERI05G19830, OMERI03G02650, OMERI02G14020, OMERI10G09280, OMERI07G07800, OMERI07G12110, OMERI06G24110, OMERI12G12660,
OMERI03G21330, OMERI04G16600, OMERI07G19630, OMERI04G20450, OMERI11G18910, OMERI01G09160, OMERI09G02950, OMERI06G23270, OMERI04G22890, OMERI03G27150, OMERI06G15010, OMERI05G07350, OMERI01G32040, OMERI07G09110, OMERI04G22920, OMERI06G20390, OMERI11G09000, OMERI01G16930, OMERI05G04550, OMERI09G09970, OMERI01G25860, OMERI09G08260, OMERI12G14550, OMERI06G23760, OMERI07G17620,
OMERI08G13120, OMERI11G18890, OMERI12G11920, OMERI03G24130, OMERI01G26850, OMERI06G24060, OMERI09G08730, OMERI04G07890, OMERI08G16530, OMERI08G08170, OMERI03G27420, OMERI07G05890, OMERI07G23650, OMERI08G02300, OMERI06G25260, OMERI06G23240, OMERI08G16630, OMERI02G10150, NCRNA_1306, OMERI01G19840, OMERI02G06670, OMERI12G02870, OMERI10G07050, OMERI08G03630, OMERI05G05820,
OMERI06G07320, OMERI01G08960, OMERI01G13180, OMERI01G36560, OMERI09G02550, OMERI08G18750, OMERI03G06750, OMERI10G02360, OMERI06G19170, OMERI04G19020, OMERI10G14440, OMERI02G24360, OMERI06G22420, OMERI01G25210, OMERI03G02990, OMERI02G28440, OMERI01G26980, OMERI01G12720, OMERI04G08960, OMERI02G30420, OMERI11G07570, OMERI03G35150, OMERI11G05010, OMERI04G11460, OMERI02G11710,
OMERI06G18320, OMERI10G00660, OMERI04G12000, OMERI04G02800, OMERI01G16230, OMERI03G37030, OMERI07G02400, OMERI01G42320, OMERI04G00220, OMERI11G01330, OMERI03G21370, OMERI04G05560, OMERI03G09640, OMERI03G30120, OMERI07G12840, OMERI10G01010, OMERI02G10950, OMERI04G09210, OMERI01G26630, OMERI01G40610, OMERI11G14090, OMERI11G15180, OMERI02G20670, TRNA_352, OMERI03G27260,
OMERI12G15040, OMERI02G34690, OMERI05G11620, OMERI01G11850, OMERI01G19490, OMERI08G05110, OMERI05G09290, OMERI05G12710, OMERI11G14830, OMERI08G05670, OMERI05G22680, OMERI08G18260, OMERI06G17750, OMERI01G20560, OMERI02G02730, OMERI03G09200, OMERI03G05490, OMERI01G02540, OMERI09G06140, OMERI05G03980, OMERI11G18610, OMERI05G15410, OMERI10G01100, OMERI12G11690, OMERI03G28640,
OMERI02G22920, OMERI10G14600, OMERI04G06550, OMERI06G21500, OMERI09G06650, OMERI06G12660, OMERI09G01440, OMERI07G10330, OMERI09G03520, OMERI02G10300, OMERI09G13180, OMERI07G07470, OMERI09G12070, OMERI11G02530, OMERI03G34010, OMERI11G14200, OMERI08G09070, OMERI06G04740, OMERI04G14390, OMERI09G10280, OMERI08G04720, OMERI03G22820, OMERI01G03180, OMERI03G26060, OMERI05G02310
